# Carbapenem biosynthesis - Photobacterium gaetbulicola
KEGG pathway pgb00332
Organism: Photobacterium gaetbulicola (Prokaryotes > Bacteria > other Gammaproteobacteria > Photobacterium)
Derived from the reference map by orthology, which does not show that the pathway is active here.
Class: Metabolism > Biosynthesis of other secondary metabolites

[Reactions]
  L-Glutamate => L-Glutamyl 5-phosphate. ATP + L-Glutamate <=> ADP + L-Glutamyl 5-phosphate (R00239, EC 2.7.2.11). Catalysed by glutamate 5-kinase: H744_2c2991.
  L-Glutamyl 5-phosphate => L-Glutamate 5-semialdehyde. L-Glutamate 5-semialdehyde + Orthophosphate + NADP+ <=> L-Glutamyl 5-phosphate + NADPH + H+ (R03313, EC 1.2.1.41). Catalysed by glutamate-5-semialdehyde dehydrogenase: H744_2c2990.
